L-isoleucine biosynthesis in Dyadobacter koreensis

Class: Amino-acid biosynthesis. Proteins placed by automatic annotation (unreviewed entries).

Sub-pathway: 2-oxobutanoate from L-threonine
Step 1 of 1: threonine ammonia-lyase (EC 4.3.1.19). Genes: ilvA (SAMN04487995_5371, A0A1H7A5I5)
  L-threonine = 2-oxobutanoate + NH4(+) [RHEA:22108]

Sub-pathway: L-isoleucine from 2-oxobutanoate
Step 1 of 4: acetolactate synthase (EC 2.2.1.6). Genes: SAMN04487995_5369 (A0A1H6ZUD8), SAMN04487995_5368 (A0A1H6ZUT5)
  2 pyruvate + H(+) = (2S)-2-acetolactate + CO2 [RHEA:25249]
Step 3 of 4: dihydroxy-acid dehydratase (EC 4.2.1.9). Genes: ilvD (SAMN04487995_5366, A0A1H7A4V5)
  (2R)-2,3-dihydroxy-3-methylbutanoate = 3-methyl-2-oxobutanoate + H2O [RHEA:24809]
  (2R,3R)-2,3-dihydroxy-3-methylpentanoate = (S)-3-methyl-2-oxopentanoate + H2O [RHEA:27694]
Step 4 of 4: branched-chain-amino-acid transaminase (EC 2.6.1.42). Genes: SAMN04487995_3051 (A0A1H6VM03)
  L-leucine + 2-oxoglutarate = 4-methyl-2-oxopentanoate + L-glutamate [RHEA:18321]
  L-valine + 2-oxoglutarate = 3-methyl-2-oxobutanoate + L-glutamate [RHEA:24813]
  L-isoleucine + 2-oxoglutarate = (S)-3-methyl-2-oxopentanoate + L-glutamate [RHEA:24801]
Step 4 of 4: branched-chain-amino-acid transaminase (EC 2.6.1.42). Genes: SAMN04487995_3780 (A0A1H6X8K1)
  L-isoleucine + 2-oxoglutarate = (S)-3-methyl-2-oxopentanoate + L-glutamate [RHEA:24801]
  L-leucine + 2-oxoglutarate = 4-methyl-2-oxopentanoate + L-glutamate [RHEA:18321]
  L-valine + 2-oxoglutarate = 3-methyl-2-oxobutanoate + L-glutamate [RHEA:24813]

Not placed at a step:
Other members. Genes: SAMN04487995_5370 (A0A1H6ZV52)
